A KEGG organism pathway
Organism: Herbaspirillum huttiense (Prokaryotes > Bacteria > Betaproteobacteria > Herbaspirillum)
The steps and any description are KEGG's general ones. This genome's genes are matched to them by orthology.
Only part of this genome's gene assignments is listed here.

Reactions
  Malonyl-CoA + Acyl-carrier protein => Malonyl-[acyl-carrier protein]. Malonyl-CoA + Acyl-carrier protein <=> CoA + Malonyl-[acyl-carrier protein] (R01626, EC 2.3.1.39). Catalysed by [acyl-carrier-protein] S-malonyltransferase: fabD (E2K99_09805), E2K99_14260.
  Apo-[acyl-carrier protein] => Acyl-carrier protein. CoA + Apo-[acyl-carrier protein] <=> Adenosine 3',5'-bisphosphate + Acyl-carrier protein (R01625, EC 2.7.8.7). Catalysed by holo-[acyl-carrier protein] synthase: E2K99_09885.

Name of this pathway: Mycolic acid biosynthesis - Herbaspirillum huttiense
KEGG pathway hhf00074
Class: Metabolism > Lipid metabolism
